MapMan bin: Coenzyme metabolism > molybdenum cofactor biosynthesis > modification > molybdopterin sulfurase (ABA3)
Species: Petunia axillaris
Database: MapMan bin assignment (PLAZA 5.0)
Identifier: 7.1.4.1
Parent bin: Coenzyme metabolism > molybdenum cofactor biosynthesis > modification

Genes assigned to this bin (1):
- Peaxi162Scf00452g00721
